L-kynurenine degradation in Eurypyga helias

Class: Amino-acid degradation. Proteins placed by automatic annotation (unreviewed entries).

Sub-pathway: kynurenate from L-kynurenine
Step 1 of 2: kynurenine--oxoglutarate transaminase (EC 2.6.1.7); cysteine-S-conjugate beta-lyase (EC 4.4.1.13); kynurenine--glyoxylate transaminase (EC 2.6.1.63). Genes: N326_02546 (A0A093IRZ8)
  L-kynurenine + 2-oxoglutarate = kynurenate + L-glutamate + H2O [RHEA:65560]
  an S-substituted L-cysteine + H2O = a thiol + pyruvate + NH4(+) [RHEA:18121]
  L-kynurenine + glyoxylate = kynurenate + glycine + H2O [RHEA:65896]
  3-hydroxy-L-kynurenine + glyoxylate = xanthurenate + glycine + H2O [RHEA:65900]
